Organism: Citrullus lanatus

Inferred computationally, by protein orthology, from the curated rice pathway; names of forms and residue numbers follow that pathway's proteins.

Steps in order:

(1) L-canaline+carbamoyl-phosphate->O-ureidohomoserine+phosphate
Equation: L-canaline + CAP → O-ureidohomoserine + Pi
Compartment: cytosol
Enzyme or catalyst: Ornithine carbamoyltransferase, ornithine carbamoyltransferase activity (EC 2.1.3.3)
Where:
  CAP = carbamoyl phosphate(2-)
  Ornithine carbamoyltransferase = any of Cla005332, Cla020781
Followed by: step 2

(2) O-ureidohomoserine+L-aspartate+ATP->canavaninosuccinate+AMP+diphosphate
Equation: O-ureidohomoserine + L-Asp + ATP → canavaninosuccinate + AMP + PPi
Compartment: cytosol
Enzyme or catalyst: Homologues of argininosuccinate synthase (LOC_OS12G13320.1), argininosuccinate synthase activity (EC 6.3.4.5)
Where:
  L-Asp = L-aspartate(1-)
  Homologues of argininosuccinate synthase (LOC_OS12G13320.1) = any of Cla002609, Cla002611, Cla019267
Followed by: step 3

(3) canavaninosuccinate->canavanine+fumarate
Equation: canavaninosuccinate → canavanine + FUMA
Compartment: cytosol
Enzyme or catalyst: Homologues of argininosuccinate lyase (LOC_OS03G19280.1), argininosuccinate lyase activity (EC 4.3.2.1)
Where:
  canavanine = L-canavanine
  FUMA = fumarate(2-)
  Homologues of argininosuccinate lyase (LOC_OS03G19280.1) = any of Cla022154, Cla023055

Participating genes (7): Cla002609, Cla002611, Cla005332, Cla019267, Cla020781, Cla022154, Cla023055

These steps make up the pathway: Canavanine biosynthesis
Plant Reactome R-CLA-1119444; GO: amino acid biosynthetic process (GO:0008652)

Parent pathway: Amino acid biosynthesis